A KEGG organism pathway
Organism: Azospira restricta (Prokaryotes > Bacteria > Betaproteobacteria > Azospira)
Genes are placed on KEGG's reference pathway by orthology. The organism may not use every step.

## Reaction sequence 1
1) Acetyl-[acyl-carrier protein] + Malonyl-[acyl-carrier protein] => Acetoacetyl-[acp]. Acetyl-[acyl-carrier protein] + Malonyl-[acyl-carrier protein] <=> Acetoacetyl-[acp] + CO2 + Acyl-carrier protein (R04355, EC 2.3.1.179, 2.3.1.41). Catalysed by 3-oxoacyl-[acyl-carrier-protein] synthase I: IWH25_05200; 3-oxoacyl-[acyl-carrier-protein] synthase II: IWH25_05255, fabF (IWH25_13675).
2) Acetoacetyl-[acp] <=> (3R)-3-Hydroxybutanoyl-[acyl-carrier protein]. (3R)-3-Hydroxybutanoyl-[acyl-carrier protein] + NADP+ <=> Acetoacetyl-[acp] + NADPH + H+ (R04533, EC 1.1.1.100). Catalysed by 3-oxoacyl-[acyl-carrier protein] reductase: IWH25_01505, fabG (IWH25_05185), fabG (IWH25_13685).
3) (3R)-3-Hydroxybutanoyl-[acyl-carrier protein] <=> But-2-enoyl-[acyl-carrier protein]. (3R)-3-Hydroxybutanoyl-[acyl-carrier protein] <=> But-2-enoyl-[acyl-carrier protein] + H2O (R04428, EC 4.2.1.59). Catalysed by 3-hydroxyacyl-[acyl-carrier-protein] dehydratase: IWH25_05235, fabZ (IWH25_13170).
4) But-2-enoyl-[acyl-carrier protein] <=> Butyryl-[acp]. Butyryl-[acp] + NAD+ <=> But-2-enoyl-[acyl-carrier protein] + NADH + H+ (R04429, EC 1.3.1.9). Catalysed by enoyl-[acyl-carrier protein] reductase I: fabI (IWH25_03100), fabI (IWH25_14180). Alternatively: Butyryl-[acp] + NADP+ <=> But-2-enoyl-[acyl-carrier protein] + NADPH + H+ (R04430, EC 1.3.1.10). Catalysed by enoyl-[acyl-carrier protein] reductase I: fabI.
5) Butyryl-[acp] + Malonyl-[acyl-carrier protein] => 3-Oxohexanoyl-[acp]. Butyryl-[acp] + Malonyl-[acyl-carrier protein] <=> 3-Oxohexanoyl-[acp] + CO2 + Acyl-carrier protein (R04952, EC 2.3.1.179, 2.3.1.41). Catalysed by 3-oxoacyl-[acyl-carrier-protein] synthase I: IWH25_05200; 3-oxoacyl-[acyl-carrier-protein] synthase II: IWH25_05255, fabF.
6) 3-Oxohexanoyl-[acp] <=> (3R)-3-Hydroxyhexanoyl-[acyl-carrier protein]. (3R)-3-Hydroxyhexanoyl-[acyl-carrier protein] + NADP+ <=> 3-Oxohexanoyl-[acp] + NADPH + H+ (R04953, EC 1.1.1.100). Catalysed by 3-oxoacyl-[acyl-carrier protein] reductase: IWH25_01505, fabG.
7) (3R)-3-Hydroxyhexanoyl-[acyl-carrier protein] <=> trans-Hex-2-enoyl-[acp]. (3R)-3-Hydroxyhexanoyl-[acyl-carrier protein] <=> trans-Hex-2-enoyl-[acp] + H2O (R04954, EC 4.2.1.59). Catalysed by 3-hydroxyacyl-[acyl-carrier-protein] dehydratase: IWH25_05235, fabZ.
8) trans-Hex-2-enoyl-[acp] <=> Hexanoyl-[acp]. Hexanoyl-[acp] + NAD+ <=> trans-Hex-2-enoyl-[acp] + NADH + H+ (R04955, EC 1.3.1.9). Catalysed by enoyl-[acyl-carrier protein] reductase I: fabI. Alternatively: Hexanoyl-[acp] + NADP+ <=> trans-Hex-2-enoyl-[acp] + NADPH + H+ (R04956, EC 1.3.1.10). Catalysed by enoyl-[acyl-carrier protein] reductase I: fabI.
9) Hexanoyl-[acp] + Malonyl-[acyl-carrier protein] => 3-Oxooctanoyl-[acp]. Hexanoyl-[acp] + Malonyl-[acyl-carrier protein] <=> 3-Oxooctanoyl-[acp] + CO2 + Acyl-carrier protein (R04957, EC 2.3.1.179, 2.3.1.41). Catalysed by 3-oxoacyl-[acyl-carrier-protein] synthase I: IWH25_05200; 3-oxoacyl-[acyl-carrier-protein] synthase II: IWH25_05255, fabF.
10) 3-Oxooctanoyl-[acp] <=> (3R)-3-Hydroxyoctanoyl-[acyl-carrier protein]. (3R)-3-Hydroxyoctanoyl-[acyl-carrier protein] + NADP+ <=> 3-Oxooctanoyl-[acp] + NADPH + H+ (R04536, EC 1.1.1.100). Catalysed by 3-oxoacyl-[acyl-carrier protein] reductase: IWH25_01505, fabG.
11) (3R)-3-Hydroxyoctanoyl-[acyl-carrier protein] <=> trans-Oct-2-enoyl-[acp]. (3R)-3-Hydroxyoctanoyl-[acyl-carrier protein] <=> trans-Oct-2-enoyl-[acp] + H2O (R04537, EC 4.2.1.59). Catalysed by 3-hydroxyacyl-[acyl-carrier-protein] dehydratase: IWH25_05235, fabZ.
12) trans-Oct-2-enoyl-[acp] <=> Octanoyl-[acp]. Octanoyl-[acp] + NAD+ <=> trans-Oct-2-enoyl-[acp] + NADH + H+ (R04958, EC 1.3.1.9). Catalysed by enoyl-[acyl-carrier protein] reductase I: fabI. Alternatively: Octanoyl-[acp] + NADP+ <=> trans-Oct-2-enoyl-[acp] + NADPH + H+ (R04959, EC 1.3.1.10). Catalysed by enoyl-[acyl-carrier protein] reductase I: fabI.
13) Octanoyl-[acp] + Malonyl-[acyl-carrier protein] => 3-Oxodecanoyl-[acp]. Octanoyl-[acp] + Malonyl-[acyl-carrier protein] <=> 3-Oxodecanoyl-[acp] + CO2 + Acyl-carrier protein (R04960, EC 2.3.1.179, 2.3.1.41). Catalysed by 3-oxoacyl-[acyl-carrier-protein] synthase I: IWH25_05200; 3-oxoacyl-[acyl-carrier-protein] synthase II: IWH25_05255, fabF.
14) 3-Oxodecanoyl-[acp] <=> (3R)-3-Hydroxydecanoyl-[acyl-carrier protein]. (3R)-3-Hydroxydecanoyl-[acyl-carrier protein] + NADP+ <=> 3-Oxodecanoyl-[acp] + NADPH (R04534, EC 1.1.1.100). Catalysed by 3-oxoacyl-[acyl-carrier protein] reductase: IWH25_01505, fabG.
15) (3R)-3-Hydroxydecanoyl-[acyl-carrier protein] <=> trans-Dec-2-enoyl-[acp]. (3R)-3-Hydroxydecanoyl-[acyl-carrier protein] <=> trans-Dec-2-enoyl-[acp] + H2O (R04535, EC 4.2.1.59). Catalysed by 3-hydroxyacyl-[acyl-carrier-protein] dehydratase: IWH25_05235, fabZ.
16) trans-Dec-2-enoyl-[acp] <=> Decanoyl-[acp]. Decanoyl-[acp] + NAD+ <=> trans-Dec-2-enoyl-[acp] + NADH + H+ (R04961, EC 1.3.1.9). Catalysed by enoyl-[acyl-carrier protein] reductase I: fabI. Alternatively: Decanoyl-[acp] + NADP+ <=> trans-Dec-2-enoyl-[acp] + NADPH + H+ (R04962, EC 1.3.1.10). Catalysed by enoyl-[acyl-carrier protein] reductase I: fabI.
17) Decanoyl-[acp] + Malonyl-[acyl-carrier protein] => 3-Oxododecanoyl-[acp]. Decanoyl-[acp] + Malonyl-[acyl-carrier protein] <=> 3-Oxododecanoyl-[acp] + CO2 + Acyl-carrier protein (R04963, EC 2.3.1.179, 2.3.1.41). Catalysed by 3-oxoacyl-[acyl-carrier-protein] synthase I: IWH25_05200; 3-oxoacyl-[acyl-carrier-protein] synthase II: IWH25_05255, fabF.
18) 3-Oxododecanoyl-[acp] <=> (3R)-3-Hydroxydodecanoyl-[acyl-carrier protein]. (3R)-3-Hydroxydodecanoyl-[acyl-carrier protein] + NADP+ <=> 3-Oxododecanoyl-[acp] + NADPH + H+ (R04964, EC 1.1.1.100). Catalysed by 3-oxoacyl-[acyl-carrier protein] reductase: IWH25_01505, fabG.
19) (3R)-3-Hydroxydodecanoyl-[acyl-carrier protein] <=> trans-Dodec-2-enoyl-[acp]. (3R)-3-Hydroxydodecanoyl-[acyl-carrier protein] <=> trans-Dodec-2-enoyl-[acp] + H2O (R04965, EC 4.2.1.59). Catalysed by 3-hydroxyacyl-[acyl-carrier-protein] dehydratase: IWH25_05235, fabZ.
20) trans-Dodec-2-enoyl-[acp] <=> Dodecanoyl-[acyl-carrier protein]. Dodecanoyl-[acyl-carrier protein] + NAD+ <=> trans-Dodec-2-enoyl-[acp] + NADH + H+ (R04724, EC 1.3.1.9). Catalysed by enoyl-[acyl-carrier protein] reductase I: fabI. Alternatively: Dodecanoyl-[acyl-carrier protein] + NADP+ <=> trans-Dodec-2-enoyl-[acp] + NADPH + H+ (R04725, EC 1.3.1.10). Catalysed by enoyl-[acyl-carrier protein] reductase I: fabI.
21) Dodecanoyl-[acyl-carrier protein] + Malonyl-[acyl-carrier protein] => 3-Oxotetradecanoyl-[acp]. Dodecanoyl-[acyl-carrier protein] + Malonyl-[acyl-carrier protein] <=> 3-Oxotetradecanoyl-[acp] + CO2 + Acyl-carrier protein (R04726, EC 2.3.1.179, 2.3.1.41). Catalysed by 3-oxoacyl-[acyl-carrier-protein] synthase I: IWH25_05200; 3-oxoacyl-[acyl-carrier-protein] synthase II: IWH25_05255, fabF.
22) 3-Oxotetradecanoyl-[acp] <=> (3R)-3-Hydroxytetradecanoyl-[acyl-carrier protein]. (3R)-3-Hydroxytetradecanoyl-[acyl-carrier protein] + NADP+ <=> 3-Oxotetradecanoyl-[acp] + NADPH + H+ (R04566, EC 1.1.1.100). Catalysed by 3-oxoacyl-[acyl-carrier protein] reductase: IWH25_01505, fabG.
23) (3R)-3-Hydroxytetradecanoyl-[acyl-carrier protein] <=> trans-Tetradec-2-enoyl-[acp]. (3R)-3-Hydroxytetradecanoyl-[acyl-carrier protein] <=> trans-Tetradec-2-enoyl-[acp] + H2O (R04568, EC 4.2.1.59). Catalysed by 3-hydroxyacyl-[acyl-carrier-protein] dehydratase: IWH25_05235, fabZ.
24) trans-Tetradec-2-enoyl-[acp] <=> Tetradecanoyl-[acp]. Tetradecanoyl-[acp] + NAD+ <=> trans-Tetradec-2-enoyl-[acp] + NADH + H+ (R04966, EC 1.3.1.9). Catalysed by enoyl-[acyl-carrier protein] reductase I: fabI. Alternatively: Tetradecanoyl-[acp] + NADP+ <=> trans-Tetradec-2-enoyl-[acp] + NADPH + H+ (R04967, EC 1.3.1.10). Catalysed by enoyl-[acyl-carrier protein] reductase I: fabI.
25) Tetradecanoyl-[acp] + Malonyl-[acyl-carrier protein] => 3-Oxohexadecanoyl-[acp]. Tetradecanoyl-[acp] + Malonyl-[acyl-carrier protein] <=> 3-Oxohexadecanoyl-[acp] + CO2 + Acyl-carrier protein (R04968, EC 2.3.1.179, 2.3.1.41). Catalysed by 3-oxoacyl-[acyl-carrier-protein] synthase I: IWH25_05200; 3-oxoacyl-[acyl-carrier-protein] synthase II: IWH25_05255, fabF.
26) 3-Oxohexadecanoyl-[acp] <=> (3R)-3-Hydroxypalmitoyl-[acyl-carrier protein]. (3R)-3-Hydroxypalmitoyl-[acyl-carrier protein] + NADP+ <=> 3-Oxohexadecanoyl-[acp] + NADPH + H+ (R04543, EC 1.1.1.100). Catalysed by 3-oxoacyl-[acyl-carrier protein] reductase: IWH25_01505, fabG.
27) (3R)-3-Hydroxypalmitoyl-[acyl-carrier protein] <=> trans-Hexadec-2-enoyl-[acp]. (3R)-3-Hydroxypalmitoyl-[acyl-carrier protein] <=> trans-Hexadec-2-enoyl-[acp] + H2O (R04544, EC 4.2.1.59). Catalysed by 3-hydroxyacyl-[acyl-carrier-protein] dehydratase: IWH25_05235, fabZ.
28) trans-Hexadec-2-enoyl-[acp] <=> Hexadecanoyl-[acp]. Hexadecanoyl-[acp] + NAD+ <=> trans-Hexadec-2-enoyl-[acp] + NADH + H+ (R04969, EC 1.3.1.9). Catalysed by enoyl-[acyl-carrier protein] reductase I: fabI. Alternatively: Hexadecanoyl-[acp] + NADP+ <=> trans-Hexadec-2-enoyl-[acp] + NADPH + H+ (R04970, EC 1.3.1.10). Catalysed by enoyl-[acyl-carrier protein] reductase I: fabI.

## Reaction sequence 2 (genes listed for only part of it)
1) Acetyl-CoA <=> Malonyl-CoA. ATP + Acetyl-CoA + HCO3- <=> ADP + Orthophosphate + Malonyl-CoA (R00742, EC 6.4.1.2). Catalysed by acetyl-CoA carboxylase, biotin carboxylase subunit: accC (IWH25_01360); acetyl-CoA carboxylase carboxyl transferase subunit alpha: IWH25_14845; acetyl-CoA carboxylase carboxyl transferase subunit beta: IWH25_16760; acetyl-CoA carboxylase biotin carboxyl carrier protein: IWH25_01355.
2) Malonyl-CoA => Malonyl-[acyl-carrier protein]. Malonyl-CoA + Acyl-carrier protein <=> CoA + Malonyl-[acyl-carrier protein] (R01626, EC 2.3.1.39). Catalysed by [acyl-carrier-protein] S-malonyltransferase: IWH25_02255, fabD (IWH25_13690).
3) From the substrate of step 1: Acetyl-CoA => Acetyl-[acyl-carrier protein]. Reaction R01624. No gene is listed for this step.
4) Acetyl-[acyl-carrier protein] + Malonyl-[acyl-carrier protein] => Acetoacetyl-[acp]. Reaction R04355 (IWH25_05200, IWH25_05255, fabF), as in step 1 of reaction sequence 1.
- Alternative to steps 3-4: Acetyl-CoA + Malonyl-[acyl-carrier protein] => Acetoacetyl-[acp]. Acetyl-CoA + Malonyl-[acyl-carrier protein] <=> Acetoacetyl-[acp] + CoA + CO2 (R10707, EC 2.3.1.180). Catalysed by 3-oxoacyl-[acyl-carrier-protein] synthase III: IWH25_13695.

## Further reactions
- Hexadecanoic acid => Palmitoyl-CoA. ATP + Hexadecanoic acid + CoA <=> AMP + Palmitoyl-CoA + Diphosphate (R01280, EC 6.2.1.3). Catalysed by long-chain-fatty-acid---CoA ligase: IWH25_05865, IWH25_09275, fadD (IWH25_16865), IWH25_17525.
- Acyl-[acyl-carrier protein] + Malonyl-[acyl-carrier protein] => 3-Oxoacyl-[acyl-carrier protein]. Acyl-[acyl-carrier protein] + Malonyl-[acyl-carrier protein] <=> 3-Oxoacyl-[acyl-carrier protein] + CO2 + Acyl-carrier protein (R02768, EC 2.3.1.179, 2.3.1.41). Catalysed by 3-oxoacyl-[acyl-carrier-protein] synthase I: IWH25_05200; 3-oxoacyl-[acyl-carrier-protein] synthase II: IWH25_05255, fabF.
- 3-Oxoacyl-[acyl-carrier protein] <=> (3R)-3-Hydroxyacyl-[acyl-carrier protein]. (3R)-3-Hydroxyacyl-[acyl-carrier protein] + NADP+ <=> 3-Oxoacyl-[acyl-carrier protein] + NADPH + H+ (R02767, EC 1.1.1.100). Catalysed by 3-oxoacyl-[acyl-carrier protein] reductase: IWH25_01505, fabG.
- (3R)-3-Hydroxyacyl-[acyl-carrier protein] <=> trans-2,3-Dehydroacyl-[acyl-carrier protein]. (3R)-3-Hydroxyacyl-[acyl-carrier protein] <=> trans-2,3-Dehydroacyl-[acyl-carrier protein] + H2O (R10208, EC 4.2.1.59). Catalysed by 3-hydroxyacyl-[acyl-carrier-protein] dehydratase: IWH25_05235, fabZ.
- trans-2,3-Dehydroacyl-[acyl-carrier protein] <=> Acyl-[acyl-carrier protein]. Acyl-[acyl-carrier protein] + NAD+ <=> trans-2,3-Dehydroacyl-[acyl-carrier protein] + NADH + H+ (R01403, EC 1.3.1.9). Catalysed by enoyl-[acyl-carrier protein] reductase I: fabI.
- trans-2,3-Dehydroacyl-[acyl-carrier protein] <=> Acyl-[acyl-carrier protein]. Acyl-[acyl-carrier protein] + NADP+ <=> trans-2,3-Dehydroacyl-[acyl-carrier protein] + NADPH + H+ (R01404, EC 1.3.1.10). Catalysed by enoyl-[acyl-carrier protein] reductase I: fabI.
- Hexadecanoyl-[acp] + Malonyl-[acyl-carrier protein] => 3-Oxostearoyl-[acp]. Hexadecanoyl-[acp] + Malonyl-[acyl-carrier protein] <=> 3-Oxostearoyl-[acp] + Acyl-carrier protein + CO2 (R07762, EC 2.3.1.179, 2.3.1.41). Catalysed by 3-oxoacyl-[acyl-carrier-protein] synthase I: IWH25_05200; 3-oxoacyl-[acyl-carrier-protein] synthase II: IWH25_05255, fabF.
- 3-Oxostearoyl-[acp] <=> (3R)-3-Hydroxyoctadecanoyl-[acyl-carrier protein]. 3-Oxostearoyl-[acp] + NADPH + H+ <=> (3R)-3-Hydroxyoctadecanoyl-[acyl-carrier protein] + NADP+ (R07763, EC 1.1.1.100). Catalysed by 3-oxoacyl-[acyl-carrier protein] reductase: IWH25_01505, fabG.
- (3R)-3-Hydroxyoctadecanoyl-[acyl-carrier protein] <=> (2E)-Octadecenoyl-[acp]. (3R)-3-Hydroxyoctadecanoyl-[acyl-carrier protein] <=> (2E)-Octadecenoyl-[acp] + H2O (R07764, EC 2.3.1.-, 4.2.1.-). Catalysed by 3-hydroxyacyl-[acyl-carrier-protein] dehydratase: IWH25_05235, fabZ.
- (2E)-Octadecenoyl-[acp] <=> Octadecanoyl-[acyl-carrier protein]. (2E)-Octadecenoyl-[acp] + NADH + H+ <=> Octadecanoyl-[acyl-carrier protein] + NAD+ (R07765, EC 1.3.1.9). Catalysed by enoyl-[acyl-carrier protein] reductase I: fabI.
- Long-chain fatty acid => Long-chain acyl-CoA. ATP + Long-chain fatty acid + CoA <=> AMP + Diphosphate + Long-chain acyl-CoA (R00390, EC 6.2.1.3). Catalysed by long-chain-fatty-acid---CoA ligase: IWH25_05865, IWH25_09275, fadD, IWH25_17525.

## Other genes on the map
- IWH25_02115: acyl carrier protein [K02078]
- IWH25_05250: acyl carrier protein [K02078]
- IWH25_05260: acyl carrier protein [K02078]
- acpP (IWH25_13680): acyl carrier protein [K02078]

Name of this pathway: Fatty acid biosynthesis - Azospira restricta
KEGG pathway ares00061
Class: Metabolism > Lipid metabolism

## Modules complete in this genome
- beta-Oxidation, acyl-CoA synthesis (M00086)
- Fatty acid biosynthesis, initiation (M00082)
- Fatty acid biosynthesis, elongation (M00083)
